Transport, Inner Membrane in Jiangella gansuensis DSM 44835
Subsystem of EMBL GEMs Jiangella gansuensis DSM 44835, a genome-scale metabolic model of Jiangella gansuensis DSM 44835. It holds 109 reactions and 76 genes.
The model file names no subsystems; reactions are grouped by the subsystem or pathway that their identifiers have in BiGG, VMH, KEGG or MetaCyc, so a group may be only a fragment of its pathway.

- 1,2-Diacyl-sn-glycerol (didodecanoyl, n-C12:0) [periplasm] => 1,2-Diacyl-sn-glycerol (didodecanoyl, n-C12:0) [cytosol]. 1,2 diacylglycerol transport via flipping (periplasm to cytoplasm, n-C12:0), no gene assigned.
- 1,2-Diacyl-sn-glycerol (ditetradec-7-enoyl, n-C14:1) [periplasm] => 1,2-Diacyl-sn-glycerol (ditetradec-7-enoyl, n-C14:1) [cytosol]. 1,2 diacylglycerol transport via flipping (periplasm to cytoplasm, n-C14:1), no gene assigned.
- 1,2-Diacyl-sn-glycerol (dihexadecanoyl, n-C16:0) [periplasm] => 1,2-Diacyl-sn-glycerol (dihexadecanoyl, n-C16:0) [cytosol]. 1,2 diacylglycerol transport via flipping (periplasm to cytoplasm, n-C16:0), no gene assigned.
- 2-Acyl-sn-glycero-3-phosphoethanolamine (n-C12:0) [periplasm] => 2-Acyl-sn-glycero-3-phosphoethanolamine (n-C12:0) [cytosol]. 2-Acyl-sn-glycero-3-phosphoethanolamine (n-C12:0) transporter via facilitated diffusion (periplasm), no gene assigned.
- 2-Acyl-sn-glycero-3-phosphoethanolamine (n-C14:0) [periplasm] => 2-Acyl-sn-glycero-3-phosphoethanolamine (n-C14:0) [cytosol]. 2-Acyl-sn-glycero-3-phosphoethanolamine (n-C14:0) transporter via facilitated diffusion (periplasm), no gene assigned.
- 2-Acyl-sn-glycero-3-phosphoethanolamine (n-C14:1) [periplasm] => 2-Acyl-sn-glycero-3-phosphoethanolamine (n-C14:1) [cytosol]. 2-Acyl-sn-glycero-3-phosphoethanolamine (n-C14:1) transporter via facilitated diffusion (periplasm), no gene assigned.
- 2-Acyl-sn-glycero-3-phosphoethanolamine (n-C16:0) [periplasm] => 2-Acyl-sn-glycero-3-phosphoethanolamine (n-C16:0) [cytosol]. 2-Acyl-sn-glycero-3-phosphoethanolamine (n-C16:0) transporter via facilitated diffusion (periplasm), no gene assigned.
- 2-Acyl-sn-glycero-3-phosphoethanolamine (n-C16:1) [periplasm] => 2-Acyl-sn-glycero-3-phosphoethanolamine (n-C16:1) [cytosol]. 2-Acyl-sn-glycero-3-phosphoethanolamine (n-C16:1) transporter via facilitated diffusion (periplasm), no gene assigned.
- 2-Acyl-sn-glycero-3-phosphoethanolamine (n-C18:0) [periplasm] => 2-Acyl-sn-glycero-3-phosphoethanolamine (n-C18:0) [cytosol]. 2-Acyl-sn-glycero-3-phosphoethanolamine (n-C18:0) transporter via facilitated diffusion (periplasm), no gene assigned.
- 2-Acyl-sn-glycero-3-phosphoethanolamine (n-C18:1) [periplasm] => 2-Acyl-sn-glycero-3-phosphoethanolamine (n-C18:1) [cytosol]. 2-Acyl-sn-glycero-3-phosphoethanolamine (n-C18:1) transporter via facilitated diffusion (periplasm), no gene assigned.
- 2-Acyl-sn-glycero-3-phosphoglycerol (n-C12:0) [periplasm] => 2-Acyl-sn-glycero-3-phosphoglycerol (n-C12:0) [cytosol]. 2-Acyl-sn-glycero-3-phosphoglycerol (n-C12:0) transporter via facilitated diffusion (periplasm), no gene assigned.
- 2-Acyl-sn-glycero-3-phosphoglycerol (n-C14:0) [periplasm] => 2-Acyl-sn-glycero-3-phosphoglycerol (n-C14:0) [cytosol]. 2-Acyl-sn-glycero-3-phosphoglycerol (n-C14:0) transporter via facilitated diffusion (periplasm), no gene assigned.
- 2-Acyl-sn-glycero-3-phosphoglycerol (n-C14:1) [periplasm] => 2-Acyl-sn-glycero-3-phosphoglycerol (n-C14:1) [cytosol]. 2-Acyl-sn-glycero-3-phosphoglycerol (n-C14:1) transporter via facilitated diffusion (periplasm), no gene assigned.
- 2-Acyl-sn-glycero-3-phosphoglycerol (n-C16:0) [periplasm] => 2-Acyl-sn-glycero-3-phosphoglycerol (n-C16:0) [cytosol]. 2-Acyl-sn-glycero-3-phosphoglycerol (n-C16:0) transporter via facilitated diffusion (periplasm), no gene assigned.
- 2-Acyl-sn-glycero-3-phosphoglycerol (n-C16:1) [periplasm] => 2-Acyl-sn-glycero-3-phosphoglycerol (n-C16:1) [cytosol]. 2-Acyl-sn-glycero-3-phosphoglycerol (n-C16:1) transporter via facilitated diffusion (periplasm), no gene assigned.
- 2-Acyl-sn-glycero-3-phosphoglycerol (n-C18:0) [periplasm] => 2-Acyl-sn-glycero-3-phosphoglycerol (n-C18:0) [cytosol]. 2-Acyl-sn-glycero-3-phosphoglycerol (n-C18:0) transporter via facilitated diffusion (periplasm), no gene assigned.
- 2-Acyl-sn-glycero-3-phosphoglycerol (n-C18:1) [periplasm] => 2-Acyl-sn-glycero-3-phosphoglycerol (n-C18:1) [cytosol]. 2-Acyl-sn-glycero-3-phosphoglycerol (n-C18:1) transporter via facilitated diffusion (periplasm), no gene assigned.
- H+ [periplasm] + 2-Dehydro-D-gluconate [periplasm] => H+ [cytosol] + 2-Dehydro-D-gluconate [cytosol]. 2DHGLCNkt tpp, no gene assigned.
- H+ [periplasm] + 3-Methylbutanoic acid [periplasm] => H+ [cytosol] + 3-Methylbutanoic acid [cytosol]. H+/Isovalerate symport (periplasm), encoded by WP_026874330.1 or WP_035811962.1.
- Sodium [periplasm] + 3-Methylbutanoic acid [periplasm] => Sodium [cytosol] + 3-Methylbutanoic acid [cytosol]. Na+/Isovalerate symport (periplasm), encoded by WP_026874330.1 or WP_035811962.1.
- H+ [periplasm] + 4-Hydroxyphenylacetate [periplasm] => H+ [cytosol] + 4-Hydroxyphenylacetate [cytosol]. 4 hydroxyphenylacetate transport in via proton symport periplasm, encoded by WP_026876798.1.
- Phosphoenolpyruvate [cytosol] + N-Acetyl-D-glucosamine [periplasm] => N-Acetyl-D-glucosamine 6-phosphate [cytosol] + Pyruvate [cytosol]. N-Acetyl-D-glucosamine transport via PEP:Pyr PTS  (periplasm), encoded by WP_026877703.1 and WP_026877719.1 and WP_084470069.1.
- H+ [periplasm] + Pyruvate [periplasm] <=> H+ [cytosol] + Pyruvate [cytosol]. Pyruvate reversible transport via proton symport (periplasm), encoded by WP_026874330.1 or WP_035811962.1.
- Acetate [periplasm] + H+ [periplasm] <=> Acetate [cytosol] + H+ [cytosol]. Acetate reversible transport via proton symport (periplasm), encoded by WP_026874330.1 or WP_035811962.1.
- Acetate [periplasm] + Sodium [periplasm] <=> Acetate [cytosol] + Sodium [cytosol]. Na+/Acetate symport (periplasm), encoded by WP_026874330.1 or WP_035811962.1.
- Adenine [periplasm] + H+ [periplasm] <=> Adenine [cytosol] + H+ [cytosol]. Adenine transport via proton symport (reversible) (periplasm), encoded by WP_026874657.1.
- ATP [cytosol] + H2O [cytosol] + D-Alanyl-D-alanine [periplasm] => ADP [cytosol] + D-Alanyl-D-alanine [cytosol] + H+ [cytosol] + Phosphate [cytosol]. D-alanyl-D-alanine (DalaDala) transport via ABC system (periplasm), encoded by (WP_026875055.1 and WP_026875056.1 and WP_026875510.1 and WP_026876365.1 and WP_026876366.1) or (WP_026875055.1 and WP_026875056.1 and WP_026876137.1 and WP_026876186.1 and WP_051426083.1) or (WP_026875055.1 and WP_026875056.1 and WP_026876364.1 and WP_026876365.1 and WP_051426083.1) or (WP_026875508.1 and WP_026875509.1 and WP_026875510.1 and WP_026876474.1 and WP_051426171.1) or (WP_026875508.1 and WP_026875509.1 and WP_026875510.1 and WP_026877119.1 and WP_051426171.1).
- Butyrate (n-C4:0) [periplasm] + H+ [periplasm] <=> Butyrate (n-C4:0) [cytosol] + H+ [cytosol]. Butyrate transport via proton symport, reversible (periplasm), encoded by WP_026874330.1 or WP_035811962.1.
- Butyrate (n-C4:0) [periplasm] + Sodium [periplasm] => Butyrate (n-C4:0) [cytosol] + Sodium [cytosol]. Butyrate transport via sodium symport (periplasm), encoded by WP_026874330.1 or WP_035811962.1.
- Phosphoenolpyruvate [cytosol] + Cellobiose [extracellular space] => Pyruvate [cytosol] + 6pgg c [cytosol]. Cellobiose transport via PEPPyr PTS, no gene assigned.
- ATP [cytosol] + H2O [cytosol] + Cys-Gly [periplasm] => ADP [cytosol] + Cys-Gly [cytosol] + H+ [cytosol] + Phosphate [cytosol]. L-Cysteinylglycine (Cys-Gly) transport via ABC system (periplasm), encoded by (WP_026875055.1 and WP_026875056.1 and WP_026875510.1 and WP_026876365.1 and WP_026876366.1) or (WP_026875055.1 and WP_026875056.1 and WP_026876137.1 and WP_026876186.1 and WP_051426083.1) or (WP_026875055.1 and WP_026875056.1 and WP_026876364.1 and WP_026876365.1 and WP_051426083.1).
- ATP [cytosol] + H2O [cytosol] + Cu2+ [periplasm] => ADP [cytosol] + Cu2+ [cytosol] + H+ [cytosol] + Phosphate [cytosol]. Copper transport via ABC system (periplasm) (EC 3.6.3.4), encoded by WP_026876659.1 and WP_026876660.1 and WP_026876661.1.
- Deoxyadenosine [periplasm] + H+ [periplasm] => Deoxyadenosine [cytosol] + H+ [cytosol]. Deoxyadenosine transport in via proton symport (periplasm), no gene assigned.
- GTP [cytosol] + H2O [cytosol] + Fe2+ [periplasm] => Fe2+ [cytosol] + GDP [cytosol] + H+ [cytosol] + Phosphate [cytosol]. Iron (II) transport via ABC system (GTP) (periplasm), encoded by WP_035814474.1.
- GTP [cytosol] + H2O [cytosol] + Fe3+ [periplasm] => Fe3+ [cytosol] + GDP [cytosol] + H+ [cytosol] + Phosphate [cytosol]. Iron (III) transport via ABC system (GTP) (periplasm), encoded by WP_035814474.1.
- ATP [cytosol] + Enterochelin [cytosol] + H2O [cytosol] => ADP [cytosol] + H+ [cytosol] + Phosphate [cytosol] + Enterochelin [periplasm]. Enterochelin transport2 via ABC system periplasm, encoded by WP_084470042.1.
- Enterochelin [cytosol] + H+ [periplasm] => H+ [cytosol] + Enterochelin [periplasm]. Enterochelin transport (secretion), encoded by WP_026875171.1.
- ATP [cytosol] + H2O [cytosol] + Sn-Glycero-3-phosphocholine [periplasm] => ADP [cytosol] + Sn-Glycero-3-phosphocholine [cytosol] + H+ [cytosol] + Phosphate [cytosol]. Sn-glycerol-3-phosphocholine transport via ABC system (periplasm), encoded by (WP_026874832.1 and WP_026876796.1 and WP_051426057.1 and WP_084469606.1) or (WP_026876796.1 and WP_026877156.1 and WP_035812287.1 and WP_035812625.1).
- ATP [cytosol] + H2O [cytosol] + Sn-Glycero-3-phosphoethanolamine [periplasm] => ADP [cytosol] + Sn-Glycero-3-phosphoethanolamine [cytosol] + H+ [cytosol] + Phosphate [cytosol]. Sn-glycerol-3-phosphoethanolamine transport via ABC system (periplasm), encoded by (WP_026874832.1 and WP_026876796.1 and WP_051426057.1 and WP_084469606.1) or (WP_026876796.1 and WP_026877156.1 and WP_035812287.1 and WP_035812625.1).
- ATP [cytosol] + H2O [cytosol] + Glycerophosphoglycerol [periplasm] => ADP [cytosol] + Glycerophosphoglycerol [cytosol] + H+ [cytosol] + Phosphate [cytosol]. Sn-glycerol-3-phosphoglycerol transport via ABC system (periplasm), encoded by (WP_026874832.1 and WP_026876796.1 and WP_051426057.1 and WP_084469606.1) or (WP_026876796.1 and WP_026877156.1 and WP_035812287.1 and WP_035812625.1).
- ATP [cytosol] + H2O [cytosol] + Glycerophosphoserine [periplasm] => ADP [cytosol] + Glycerophosphoserine [cytosol] + H+ [cytosol] + Phosphate [cytosol]. Sn-glycerol-3-phosphoserine transport via ABC system (periplasm), encoded by (WP_026874832.1 and WP_026876796.1 and WP_051426057.1 and WP_084469606.1) or (WP_026876796.1 and WP_026877156.1 and WP_035812287.1 and WP_035812625.1).
- ATP [cytosol] + H2O [cytosol] + D-Galactose [periplasm] => ADP [cytosol] + D-Galactose [cytosol] + H+ [cytosol] + Phosphate [cytosol]. D-galactose transport via ABC system (periplasm) (EC 3.6.3.17), encoded by WP_026876351.1 and WP_026876352.1 and WP_026876353.1 and WP_026876354.1.
- L-Galactonate [periplasm] + H+ [periplasm] => L-Galactonate [cytosol] + H+ [cytosol]. L-galactonate transport via proton symport (periplasm), encoded by WP_026876621.1.
- D-Galactose [periplasm] + H+ [periplasm] => D-Galactose [cytosol] + H+ [cytosol]. D-galactose transport in via proton symport (periplasm), encoded by WP_026876027.1.
- Phosphoenolpyruvate [cytosol] + D-Glucose [periplasm] => D-Glucose 6-phosphate [cytosol] + Pyruvate [cytosol]. D-glucose transport via PEP:Pyr PTS (periplasm), encoded by (WP_026877703.1 and WP_026877719.1) or (WP_026877703.1 and WP_026877719.1 and WP_084470069.1).
- D-Glucose [periplasm] + H+ [periplasm] => D-Glucose [cytosol] + H+ [cytosol]. D-glucose transport in via proton symport (periplasm), encoded by WP_026876027.1.
- ATP [cytosol] + H2O [cytosol] + L-Glutamate [periplasm] => ADP [cytosol] + L-Glutamate [cytosol] + H+ [cytosol] + Phosphate [cytosol]. L-glutamate transport via ABC system (periplasm) (EC 3.6.3.21), no gene assigned.
- ATP [cytosol] + H2O [cytosol] + Glycerol 3-phosphate [periplasm] => ADP [cytosol] + Glycerol 3-phosphate [cytosol] + H+ [cytosol] + Phosphate [cytosol]. Sn-Glycerol 3-phosphate transport via ABC system (periplasm) (EC 3.6.3.20), encoded by (WP_026874832.1 and WP_026876796.1 and WP_051426057.1 and WP_084469606.1) or (WP_026876796.1 and WP_026877156.1 and WP_035812287.1 and WP_035812625.1).
- Glycolate [periplasm] + H+ [periplasm] <=> Glycolate [cytosol] + H+ [cytosol]. Glycolate transport via proton symport, reversible (periplasm), no gene assigned.
- Glycolate [periplasm] + Sodium [periplasm] => Glycolate [cytosol] + Sodium [cytosol]. Glycolate transport via sodium symport (periplasm), encoded by WP_026874330.1.
- H2O [periplasm] <=> H2O [cytosol]. H2O transport via diffusion (periplasm), encoded by WP_051426105.1 (can also be spontaneous).
- H+ [periplasm] + Hexanoate (n-C6:0) [periplasm] <=> H+ [cytosol] + Hexanoate (n-C6:0) [cytosol]. Hexanoate transport via proton symport, reversible (periplasm), no gene assigned.
- Myo-Inositol [periplasm] + Sodium [periplasm] => Myo-Inositol [cytosol] + Sodium [cytosol]. Na+/myo-inositol symporter (periplasm), encoded by WP_026874414.1.
- Lactose [cytosol] + H+ [periplasm] => H+ [cytosol] + Lactose [periplasm]. Lactose transport via proton aniport (periplasm), encoded by WP_026874644.1.
- ATP [cytosol] + H2O [cytosol] + L-Leucine [periplasm] => ADP [cytosol] + H+ [cytosol] + L-Leucine [cytosol] + Phosphate [cytosol]. L-leucine transport via ABC system (periplasm), encoded by WP_026875693.1 and WP_026875694.1 and WP_026875695.1 and WP_026875696.1 and WP_084469615.1.
- H+ [periplasm] + L-Leucine [periplasm] <=> H+ [cytosol] + L-Leucine [cytosol]. L-leucine reversible transport via proton symport (periplasm), no gene assigned.
- Phosphoenolpyruvate [cytosol] + Maltose [periplasm] => Maltose 6'-phosphate [cytosol] + Pyruvate [cytosol]. Maltose transport via PEP:Pyr PTS (periplasm), encoded by WP_026877703.1 and WP_026877719.1.
- H+ [periplasm] + Mn2+ [periplasm] => H+ [cytosol] + Mn2+ [cytosol]. Manganese (Mn+2) transport in via proton symport (periplasm), encoded by WP_026877859.1.
- ATP [cytosol] + H2O [cytosol] + 1,2-didodecanoyl-sn-glycerol 3-phosphate [cytosol] => ADP [cytosol] + H+ [cytosol] + Phosphate [cytosol] + 1,2-didodecanoyl-sn-glycerol 3-phosphate [periplasm]. Phosphatidate transport via ABC system (n-C12:0, periplasm), encoded by WP_026875417.1 or WP_035814071.1.
- ATP [cytosol] + H2O [cytosol] + 1,2-ditetradecanoyl-sn-glycerol 3-phosphate [cytosol] => ADP [cytosol] + H+ [cytosol] + Phosphate [cytosol] + 1,2-ditetradecanoyl-sn-glycerol 3-phosphate [periplasm]. Phosphatidate transport via ABC system (n-C14:0, periplasm), encoded by WP_026875417.1 or WP_035814071.1.
- ATP [cytosol] + H2O [cytosol] + 1,2-ditetradec-7-enoyl-sn-glycerol 3-phosphate [cytosol] => ADP [cytosol] + H+ [cytosol] + Phosphate [cytosol] + 1,2-ditetradec-7-enoyl-sn-glycerol 3-phosphate [periplasm]. Phosphatidate transport via ABC system (n-C14:1, periplasm), encoded by WP_026875417.1 or WP_035814071.1.
- ATP [cytosol] + H2O [cytosol] + 1,2-dihexadecanoyl-sn-glycerol 3-phosphate [cytosol] => ADP [cytosol] + H+ [cytosol] + Phosphate [cytosol] + 1,2-dihexadecanoyl-sn-glycerol 3-phosphate [periplasm]. Phosphatidate transport via ABC system (n-C16:0, periplasm), encoded by WP_026875417.1 or WP_035814071.1.
- ATP [cytosol] + H2O [cytosol] + 1,2-dihexadec-9-enoyl-sn-glycerol 3-phosphate [cytosol] => ADP [cytosol] + H+ [cytosol] + Phosphate [cytosol] + 1,2-dihexadec-9-enoyl-sn-glycerol 3-phosphate [periplasm]. Phosphatidate transport via ABC system (n-C16:1, periplasm), encoded by WP_026875417.1 or WP_035814071.1.
- ATP [cytosol] + H2O [cytosol] + 1,2-dioctadecanoyl-sn-glycerol 3-phosphate [cytosol] => ADP [cytosol] + H+ [cytosol] + Phosphate [cytosol] + 1,2-dioctadecanoyl-sn-glycerol 3-phosphate [periplasm]. Phosphatidate transport via ABC system (n-C18:0, periplasm), encoded by WP_026875417.1 or WP_035814071.1.
- ATP [cytosol] + H2O [cytosol] + 1,2-dioctadec-11-enoyl-sn-glycerol 3-phosphate [cytosol] => ADP [cytosol] + H+ [cytosol] + Phosphate [cytosol] + 1,2-dioctadec-11-enoyl-sn-glycerol 3-phosphate [periplasm]. Phosphatidate transport via ABC system (n-C18:1, periplasm), encoded by WP_026875417.1 or WP_035814071.1.
- ATP [cytosol] + H2O [cytosol] + Phosphatidylethanolamine (didodecanoyl, n-C12:0) [cytosol] => ADP [cytosol] + H+ [cytosol] + Phosphate [cytosol] + Phosphatidylethanolamine (didodecanoyl, n-C12:0) [periplasm]. Phosphatidylethanolamine transport via ABC system (n-C12:0, periplasm), encoded by WP_026875417.1 or WP_035814071.1 or WP_051425814.1.
- ATP [cytosol] + H2O [cytosol] + Phosphatidylethanolamine (ditetradecanoyl, n-C14:0) [cytosol] => ADP [cytosol] + H+ [cytosol] + Phosphate [cytosol] + Phosphatidylethanolamine (ditetradecanoyl, n-C14:0) [periplasm]. Phosphatidylethanolamine transport via ABC system (n-C14:0, periplasm), encoded by WP_026875417.1 or WP_035814071.1.
- ATP [cytosol] + H2O [cytosol] + Phosphatidylethanolamine (ditetradec-7-enoyl, n-C14:1) [cytosol] => ADP [cytosol] + H+ [cytosol] + Phosphate [cytosol] + Phosphatidylethanolamine (ditetradec-7-enoyl, n-C14:1) [periplasm]. Phosphatidylethanolamine transport via ABC system (n-C14:1, periplasm), encoded by WP_026875417.1 or WP_035814071.1.
- ATP [cytosol] + H2O [cytosol] + Phosphatidylethanolamine (dihexadecanoyl, n-C16:0) [cytosol] => ADP [cytosol] + H+ [cytosol] + Phosphate [cytosol] + Phosphatidylethanolamine (dihexadecanoyl, n-C16:0) [periplasm]. Phosphatidylethanolamine transport via ABC system (n-C16:0, periplasm), encoded by WP_026875417.1 or WP_035814071.1 or WP_051425814.1.
- ATP [cytosol] + H2O [cytosol] + Phosphatidylethanolamine (dihexadec-9enoyl, n-C16:1) [cytosol] => ADP [cytosol] + H+ [cytosol] + Phosphate [cytosol] + Phosphatidylethanolamine (dihexadec-9enoyl, n-C16:1) [periplasm]. Phosphatidylethanolamine transport via ABC system (n-C16:1, periplasm), encoded by WP_026875417.1 or WP_035814071.1 or WP_051425814.1.
- ATP [cytosol] + H2O [cytosol] + Phosphatidylethanolamine (dioctadecanoyl, n-C18:0) [cytosol] => ADP [cytosol] + H+ [cytosol] + Phosphate [cytosol] + Phosphatidylethanolamine (dioctadecanoyl, n-C18:0) [periplasm]. Phosphatidylethanolamine transport via ABC system (n-C18:0, periplasm), encoded by WP_026875417.1 or WP_035814071.1 or WP_051425814.1.
- ATP [cytosol] + H2O [cytosol] + Phosphatidylethanolamine (dioctadec-11-enoyl, n-C18:1) [cytosol] => ADP [cytosol] + H+ [cytosol] + Phosphate [cytosol] + Phosphatidylethanolamine (dioctadec-11-enoyl, n-C18:1) [periplasm]. Phosphatidylethanolamine transport via ABC system (n-C18:1, periplasm), encoded by WP_026875417.1 or WP_035814071.1 or WP_051425814.1.
- ATP [cytosol] + H2O [cytosol] + Phosphatidylglycerol (didodecanoyl, n-C12:0) [cytosol] => ADP [cytosol] + H+ [cytosol] + Phosphate [cytosol] + Phosphatidylglycerol (didodecanoyl, n-C12:0) [periplasm]. Phosphatidylglycerol transport via ABC system (n-C12:0, periplasm), encoded by WP_026875417.1 or WP_035814071.1.
- ATP [cytosol] + H2O [cytosol] + Phosphatidylglycerol (ditetradecanoyl, n-C14:0) [cytosol] => ADP [cytosol] + H+ [cytosol] + Phosphate [cytosol] + Phosphatidylglycerol (ditetradecanoyl, n-C14:0) [periplasm]. Phosphatidylglycerol transport via ABC system (n-C14:0, periplasm), encoded by WP_026875417.1 or WP_035814071.1.
- ATP [cytosol] + H2O [cytosol] + Phosphatidylglycerol (ditetradec-7-enoyl, n-C14:1) [cytosol] => ADP [cytosol] + H+ [cytosol] + Phosphate [cytosol] + Phosphatidylglycerol (ditetradec-7-enoyl, n-C14:1) [periplasm]. Phosphatidylglycerol transport via ABC system (n-C14:1, periplasm), encoded by WP_026875417.1 or WP_035814071.1.
- ATP [cytosol] + H2O [cytosol] + Phosphatidylglycerol (dihexadecanoyl, n-C16:0) [cytosol] => ADP [cytosol] + H+ [cytosol] + Phosphate [cytosol] + Phosphatidylglycerol (dihexadecanoyl, n-C16:0) [periplasm]. Phosphatidylglycerol transport via ABC system (n-C16:0, periplasm), encoded by WP_026875417.1 or WP_035814071.1.
- ATP [cytosol] + H2O [cytosol] + Phosphatidylglycerol (dihexadec-9-enoyl, n-C16:1) [cytosol] => ADP [cytosol] + H+ [cytosol] + Phosphate [cytosol] + Phosphatidylglycerol (dihexadec-9-enoyl, n-C16:1) [periplasm]. Phosphatidylglycerol transport via ABC system (n-C16:1, periplasm), encoded by WP_026875417.1 or WP_035814071.1.
- ATP [cytosol] + H2O [cytosol] + Phosphatidylglycerol (dioctadecanoyl, n-C18:0) [cytosol] => ADP [cytosol] + H+ [cytosol] + Phosphate [cytosol] + Phosphatidylglycerol (dioctadecanoyl, n-C18:0) [periplasm]. Phosphatidylglycerol transport via ABC system (n-C18:0, periplasm), encoded by WP_026875417.1 or WP_035814071.1.
- ATP [cytosol] + H2O [cytosol] + Phosphatidylglycerol (dioctadec-11-enoyl, n-C18:1) [cytosol] => ADP [cytosol] + H+ [cytosol] + Phosphate [cytosol] + Phosphatidylglycerol (dioctadec-11-enoyl, n-C18:1) [periplasm]. Phosphatidylglycerol transport via ABC system (n-C18:1, periplasm), encoded by WP_026875417.1 or WP_035814071.1.
- ATP [cytosol] + H2O [cytosol] + Phosphatidylglycerophosphate (dihexadecanoyl, n-C16:0) [cytosol] => ADP [cytosol] + H+ [cytosol] + Phosphate [cytosol] + Phosphatidylglycerophosphate (dihexadecanoyl, n-C16:0) [periplasm]. Phosphatidylglycerophosphate transport via ABC system (n-C16:0, periplasm), encoded by WP_026875417.1 or WP_035814071.1 or WP_051425814.1.
- ATP [cytosol] + H2O [cytosol] + Protoheme [cytosol] => ADP [cytosol] + H+ [cytosol] + Phosphate [cytosol] + Protoheme [periplasm]. Protoheme transport via ABC system (periplasm) (EC 3.6.3.41), no gene assigned.
- H2O [cytosol] + Diphosphate [cytosol] => 2 Phosphate [cytosol] + H+ [periplasm]. Inorganic diphosphatase (one proton translocation) (periplasm) (EC 3.6.1.1), encoded by WP_026874353.1.
- H+ [periplasm] + Propionate (n-C3:0) [periplasm] => H+ [cytosol] + Propionate (n-C3:0) [cytosol]. H+/Propionate symporter (periplasm), encoded by WP_026874330.1 or WP_035811962.1.
- Sodium [periplasm] + Propionate (n-C3:0) [periplasm] => Sodium [cytosol] + Propionate (n-C3:0) [cytosol]. Na+/Propionate symporter (periplasm), encoded by WP_026874330.1 or WP_035811962.1.
- ATP [cytosol] + H2O [cytosol] + L-Proline [periplasm] => ADP [cytosol] + H+ [cytosol] + Phosphate [cytosol] + L-Proline [cytosol]. L-proline transport via ABC system (periplasm), encoded by WP_026875693.1 and WP_026875694.1 and WP_026875695.1 and WP_026875696.1 and WP_084469615.1.
- H+ [periplasm] + L-Proline [periplasm] <=> H+ [cytosol] + L-Proline [cytosol]. L-proline reversible transport via proton symport (periplasm), no gene assigned.
- ATP [cytosol] + H2O [cytosol] + L-Prolinylglycine [periplasm] => ADP [cytosol] + H+ [cytosol] + Phosphate [cytosol] + L-Prolinylglycine [cytosol]. L-Prolinylglycine (Pro-Gly) transport via ABC system (periplasm), encoded by (WP_026875055.1 and WP_026875056.1 and WP_026875510.1 and WP_026876365.1 and WP_026876366.1) or (WP_026875055.1 and WP_026875056.1 and WP_026876137.1 and WP_026876186.1 and WP_051426083.1) or (WP_026875055.1 and WP_026875056.1 and WP_026876364.1 and WP_026876365.1 and WP_051426083.1).
- Sodium [periplasm] + Pyruvate [periplasm] => Sodium [cytosol] + Pyruvate [cytosol]. Pyruvate transport via sodium symport, encoded by WP_026874330.1 or WP_035811962.1.
- ATP [cytosol] + H2O [cytosol] + D-Ribose [periplasm] => ADP [cytosol] + H+ [cytosol] + Phosphate [cytosol] + D-Ribose [cytosol]. D-ribose transport via ABC system (periplasm) (EC 3.6.3.17), encoded by WP_026875645.1 or (WP_026875647.1 and WP_026877661.1 and WP_035812149.1) or (WP_026876351.1 and WP_026876352.1 and WP_026876353.1) or (WP_026876351.1 and WP_026876352.1 and WP_026876353.1 and WP_026876354.1).
- ATP [cytosol] + H2O [cytosol] + Salmochelin-S4 [cytosol] => ADP [cytosol] + H+ [cytosol] + Phosphate [cytosol] + Salmochelin-S4 [periplasm]. Salmochelin S4 transport via ABC system periplasm, encoded by WP_084470042.1.
- Phosphoenolpyruvate [cytosol] + Salicin [periplasm] => Pyruvate [cytosol] + Salicin 6-phosphate [cytosol]. Salicin transport via PEPPyr  periplasm, no gene assigned.
- H+ [periplasm] + L-Serine [periplasm] <=> H+ [cytosol] + L-Serine [cytosol]. L-serine reversible transport via proton symport (periplasm), no gene assigned.
- ATP [cytosol] + H2O [cytosol] + Taurine [periplasm] => ADP [cytosol] + H+ [cytosol] + Phosphate [cytosol] + Taurine [cytosol]. Taurine transport via ABC system (periplasm) (EC 3.6.3.36), encoded by (WP_026875604.1 and WP_026875605.1 and WP_084469365.1) or (WP_026875605.1 and WP_035814009.1 and WP_084469365.1).
- H+ [periplasm] + Thymidine [periplasm] <=> H+ [cytosol] + Thymidine [cytosol]. Thymidine transport in via proton symport (periplasm), no gene assigned.
- H+ [periplasm] + Uracil [periplasm] => H+ [cytosol] + Uracil [cytosol]. Uracil transport in via proton symport (periplasm), encoded by WP_084469619.1.
- L-Arabinose [periplasm] + H+ [periplasm] <=> L-Arabinose [cytosol] + H+ [cytosol]. L-arabinose transport via proton symport (periplasm), encoded by WP_026876111.1.
- L-Arabinose [cytosol] + H+ [periplasm] => H+ [cytosol] + L-Arabinose [periplasm]. L-arabinose transport via proton antiport (periplasm), encoded by WP_026874644.1.
- H+ [periplasm] + Arsenate [periplasm] <=> Arsenate [cytosol] + H+ [cytosol]. Arsenate reversible transport via symport (periplasm), encoded by WP_026874576.1.
- Arsenate [cytosol] + Sodium [periplasm] => Sodium [cytosol] + Arsenate [periplasm]. Arsenate transporter via sodium antiport (periplasm), no gene assigned.
- H+ [periplasm] + D Arabinose [periplasm] => H+ [cytosol] + D Arabinose [cytosol]. D-arabinose transport via proton symport (periplasm), encoded by WP_026876111.1.
- H+ [periplasm] + D Arabinose [cytosol] => H+ [cytosol] + D Arabinose [periplasm]. D-arabinose transport via proton antiport (periplasm), encoded by WP_026874644.1 or WP_026874830.1.
- ATP [cytosol] + Reduced glutathione [cytosol] + H2O [cytosol] => ADP [cytosol] + H+ [cytosol] + Phosphate [cytosol] + Reduced glutathione [periplasm]. Glutathione export via ABC system (cytoplasm to periplasm), encoded by WP_051425953.1.
- ATP [cytosol] + H2O [cytosol] + Reduced glutathione [periplasm] => ADP [cytosol] + Reduced glutathione [cytosol] + H+ [cytosol] + Phosphate [cytosol]. Reduced glutathione via ABC system (periplasm), encoded by (WP_026875000.1 and WP_026875510.1 and WP_026876569.1 and WP_035812134.1) or (WP_026875508.1 and WP_026875510.1 and WP_026876569.1 and WP_035812134.1) or (WP_026875508.1 and WP_026875510.1 and WP_026876569.1 and WP_051426303.1) or (WP_026875510.1 and WP_026876136.1 and WP_026876569.1 and WP_035812134.1) or (WP_026875510.1 and WP_026876136.1 and WP_026876569.1 and WP_051426705.1).
- H+ [periplasm] + L-Lysine [periplasm] => H+ [cytosol] + L-Lysine [cytosol]. L-lysine transport in via proton symport (periplasm), no gene assigned.
- L-Lysine [cytosol] + H+ [periplasm] => H+ [cytosol] + L-Lysine [periplasm]. L-lysine transport out via proton antiport (cytoplasm to periplasm), encoded by WP_026874361.1.
- H+ [periplasm] + Melibiose [periplasm] => H+ [cytosol] + Melibiose [cytosol]. Melibiose transport in via symport (periplasm), encoded by WP_084469701.1.
- Melibiose [cytosol] + H+ [periplasm] => H+ [cytosol] + Melibiose [periplasm]. Melibiose transport in via antiport (periplasm), encoded by WP_026874644.1.
- L-Threonine [cytosol] + H+ [periplasm] => H+ [cytosol] + L-Threonine [periplasm]. L-threonine efflux transport via proton antiport (periplasm), encoded by WP_026877614.1 or WP_051425563.1.
- Sodium [periplasm] + L-Threonine [periplasm] => Sodium [cytosol] + L-Threonine [cytosol]. L-threonine  via sodium symport (periplasm), no gene assigned.

Genes: WP_026874330.1, WP_035811962.1, WP_026876798.1, WP_026877703.1, WP_026877719.1, WP_084470069.1, WP_026874657.1, WP_026875055.1, WP_026875056.1, WP_026875510.1, WP_026876365.1, WP_026876366.1, WP_026876137.1, WP_026876186.1, WP_051426083.1, WP_026876364.1, WP_026875508.1, WP_026875509.1, WP_026876474.1, WP_051426171.1, WP_026877119.1, WP_026876111.1, WP_026874644.1, WP_026874576.1, WP_026876659.1, WP_026876660.1, WP_026876661.1, WP_026874830.1, WP_035814474.1, WP_084470042.1, WP_026875171.1, WP_026874832.1, WP_026876796.1, WP_051426057.1, WP_084469606.1, WP_026877156.1, WP_035812287.1, WP_035812625.1, WP_026876351.1, WP_026876352.1, WP_026876353.1, WP_026876354.1, WP_026876621.1, WP_026876027.1, WP_051425953.1, WP_026875000.1, WP_026876569.1, WP_035812134.1, WP_051426303.1, WP_026876136.1, WP_051426705.1, WP_051426105.1, WP_026874414.1, WP_026875693.1, WP_026875694.1, WP_026875695.1, WP_026875696.1, WP_084469615.1, WP_026874361.1, WP_084469701.1, WP_026877859.1, WP_026875417.1, WP_035814071.1, WP_051425814.1, WP_026874353.1, WP_026875645.1, WP_026875647.1, WP_026877661.1, WP_035812149.1, WP_026875604.1, WP_026875605.1, WP_084469365.1, WP_035814009.1, WP_026877614.1, WP_051425563.1, WP_084469619.1